# Phenylalanine metabolism - Kordia sp. SMS9
KEGG pathway kos00360
Organism: Kordia sp. SMS9 (Prokaryotes > Bacteria > Bacteroidota > Kordia)
The steps and any description are KEGG's general ones. This genome's genes are matched to them by orthology.
Class: Metabolism > Amino acid metabolism

[Phenylacetate degradation, phenylaxetate => acetyl-CoA/succinyl-CoA (module M00878, partly present)]
Step 1: Phenylacetic acid => Phenylacetyl-CoA. Reaction R02539. No gene is listed for this step.
Step 2: Phenylacetyl-CoA => 2-(1,2-Epoxy-1,2-dihydrophenyl)acetyl-CoA. Phenylacetyl-CoA + Oxygen + NADPH + H+ <=> 2-(1,2-Epoxy-1,2-dihydrophenyl)acetyl-CoA + H2O + NADP+ (R09838, EC 1.14.13.149). Catalysed by ring-1,2-phenylacetyl-CoA epoxidase subunit PaaA: paaA (KORDIASMS9_00281); ring-1,2-phenylacetyl-CoA epoxidase subunit PaaB: paaB (KORDIASMS9_00280); ring-1,2-phenylacetyl-CoA epoxidase subunit PaaC: paaC (KORDIASMS9_00279); ring-1,2-phenylacetyl-CoA epoxidase subunit PaaD: paaD (KORDIASMS9_00278); ring-1,2-phenylacetyl-CoA epoxidase subunit PaaE: paaE (KORDIASMS9_01220), paaE (KORDIASMS9_00282).
Step 3: 2-(1,2-Epoxy-1,2-dihydrophenyl)acetyl-CoA <=> 2-Oxepin-2(3H)-ylideneacetyl-CoA (R09837, EC 5.3.3.18). Catalysed by 2-(1,2-epoxy-1,2-dihydrophenyl)acetyl-CoA isomerase: paaG (KORDIASMS9_00277).
Step 4: 2-Oxepin-2(3H)-ylideneacetyl-CoA => 3-Oxo-5,6-dehydrosuberyl-CoA semialdehyde. 2-Oxepin-2(3H)-ylideneacetyl-CoA + H2O <=> 3-Oxo-5,6-dehydrosuberyl-CoA semialdehyde (R09836, EC 3.3.2.12). Catalysed by oxepin-CoA hydrolase / 3-oxo-5,6-dehydrosuberyl-CoA semialdehyde dehydrogenase: paaZ (KORDIASMS9_00271).
Step 5: 3-Oxo-5,6-dehydrosuberyl-CoA semialdehyde => 3-Oxo-5,6-dehydrosuberyl-CoA. 3-Oxo-5,6-dehydrosuberyl-CoA semialdehyde + NADP+ + H2O <=> 3-Oxo-5,6-dehydrosuberyl-CoA + NADPH + H+ (R09820, EC 1.2.1.91). Catalysed by oxepin-CoA hydrolase / 3-oxo-5,6-dehydrosuberyl-CoA semialdehyde dehydrogenase: paaZ.
Step 6: 3-Oxo-5,6-dehydrosuberyl-CoA => 5-Carboxy-2-pentenoyl-CoA. 3-Oxo-5,6-dehydrosuberyl-CoA + CoA <=> 5-Carboxy-2-pentenoyl-CoA + Acetyl-CoA (R09839, EC 2.3.1.223). Catalysed by 2-(1,2-epoxy-1,2-dihydrophenyl)acetyl-CoA isomerase: paaG.
Step 7: 5-Carboxy-2-pentenoyl-CoA => (3S)-3-Hydroxyadipyl-CoA. Reaction R06942. No gene is listed for this step.
Step 8: (3S)-3-Hydroxyadipyl-CoA => 3-Oxoadipyl-CoA. (3S)-3-Hydroxyadipyl-CoA + NAD+ <=> 3-Oxoadipyl-CoA + NADH + H+ (R06941, EC 1.1.1.157). Catalysed by 3-hydroxybutyryl-CoA dehydrogenase: paaH (KORDIASMS9_00276), mmgB (KORDIASMS9_03249).
Step 9: 3-Oxoadipyl-CoA => Succinyl-CoA. Reaction R00829. No gene is listed for this step.

[Further reactions]
- Phenylacetyl-CoA => Phenylacetic acid. Phenylacetyl-CoA + H2O <=> Phenylacetic acid + CoA (R09840, EC 3.1.2.-). Catalysed by acyl-CoA thioesterase: paaI (KORDIASMS9_00274).
- Phenylpyruvate <=> L-Phenylalanine. L-Phenylalanine + 2-Oxoglutarate <=> Phenylpyruvate + L-Glutamate (R00694, EC 2.6.1.1, 2.6.1.9). Catalysed by aspartate aminotransferase: aspC (KORDIASMS9_02292), KORDIASMS9_02139; histidinol-phosphate aminotransferase: hisC (KORDIASMS9_03485).
- D-Phenylalanine => Phenylpyruvate. D-Phenylalanine + H2O + Quinone <=> Phenylpyruvate + Ammonia + Hydroquinone (R01374, EC 1.4.5.1). Catalysed by D-amino-acid dehydrogenase: dadA (KORDIASMS9_03301).
- Phenylpyruvate => 2-Hydroxyphenylacetate. Phenylpyruvate + Oxygen <=> 2-Hydroxyphenylacetate + CO2 (R01372, EC 1.13.11.27). Catalysed by 4-hydroxyphenylpyruvate dioxygenase: hpd (KORDIASMS9_00875).
- 2-Phenylacetamide => Phenylacetic acid. 2-Phenylacetamide + H2O <=> Phenylacetic acid + Ammonia (R02540, EC 3.5.1.4). Catalysed by amidase: amiD (KORDIASMS9_02449).
- L-Phenylalanine => 2-Phenylacetamide. L-Phenylalanine + Oxygen <=> 2-Phenylacetamide + CO2 (R00698, EC 1.11.1.21). Catalysed by catalase-peroxidase: katG (KORDIASMS9_03078).
- Phenethylamine <=> Phenylacetaldehyde. Phenethylamine + Oxygen + H2O <=> Phenylacetaldehyde + Ammonia + Hydrogen peroxide (R02613, EC 1.4.3.4). Catalysed by monoamine oxidase: KORDIASMS9_04399.
- L-Phenylalanine => L-Tyrosine. Tetrahydrobiopterin + L-Phenylalanine + Oxygen <=> Dihydrobiopterin + L-Tyrosine + H2O (R01795, EC 1.14.16.1). Catalysed by phenylalanine-4-hydroxylase: phhA (KORDIASMS9_00285).
